iron reduction and absorption

Organism: Prunus avium
Source: SweetcherryCyc enzyme list, placed on PMN pathways by enzyme name (computationally predicted pathway/genome database)

Identifier: PWY-5934
Synonyms: Fe(III)-reduction; Fe(II) transport; Fe(III)-chelation and Fe(II) transport; strategy I iron uptake
Pathway class: Iron Metabolism
Evidence in the reference record: experimental
References: PMID 10067892, 11389759, 12084823

Summary (from the reference record of this pathway):
Iron deficiency effects all aspects of plant development especially photosynthesis, respiration, and growth processes. Though abundant in soil iron is frequently in an insoluble form and consequently plants have evolved several tightly regulated strategies to absorb this vital micronutrient. Chelation of Fe3+ by secreted molecules from the plant roots is one such strategy [PMID 17449639]. Under low Fe conditions an iron chelate reductase is induced wich reduce the Fe3+ to Fe2+. This is then taken into the plant by Fe-regulated transporters in the roots, this mechanism is wide spread in non graminaceous plants.

Reactions in order:
1. 2 siderophore-bound Fe(III) + NADH => 2 siderophore-bound Fe(II) + NAD+ + H+ (EC 1.16.1.7; FERRIC-CHELATE-REDUCTASE-RXN)
   enzyme: ferric-chelate reductase (NADH), encoded by PAV_SC0001196.1_G2220.1.MK, PAV_SC0001405.1_G1410.1.MK, PAV_SC0000254.1_G1400.1.MK, PAV_CO4091443.1_G010.1.MK, PAV_SC0006018.1_G280.1.MK
2. a siderophore-bound Fe(II) + H+ => a siderophore + Fe2+ (RXN-14960; spontaneous)
3. 2 Fe2+ [out] => 2 Fe2+ [in] (TRANS-RXN-171; location: extracellular space to cytosol)
   enzyme: iron regulated transporter, encoded by PAV_SC0000183.1_G230.1.BR, PAV_SC0000183.1_G270.1.BR, PAV_SC0000588.1_G340.1.MK

Genes (8): PAV_SC0001196.1_G2220.1.MK, PAV_SC0001405.1_G1410.1.MK, PAV_SC0000254.1_G1400.1.MK, PAV_CO4091443.1_G010.1.MK, FRO8, PAV_SC0000183.1_G230.1.BR, PAV_SC0000183.1_G270.1.BR, PAV_SC0000588.1_G340.1.MK
